Cell cycle organisation > cell cycle control > regulation > transcription factor (DEL)
Brassica oleracea, MapMan bin assignment (PLAZA 5.0)

Identifier: 13.1.2.3
Parent bin: Cell cycle organisation > cell cycle control > regulation

Genes assigned to this bin (5):
- BolC1t03164H
- BolC2t06673H
- BolC3t19156H
- BolC5t35140H
- BolC8t49942H
